Clusters of the STRING functional association network
Organism: Kalmanozyma brasiliensis GHG001
Each line gives the genes, then the name.

V5E736_KALBG, V5EJ49_KALBG, V5EKJ0_KALBG, V5ELM9_KALBG, V5EPP5_KALBG, V5EPT4_KALBG, V5EPW4_KALBG, V5ES65_KALBG, V5ETH8_KALBG, V5EUP5_KALBG, V5EWX5_KALBG, V5EX29_KALBG, V5F222_KALBG, V5GIN3_KALBG, V5GVZ9_KALBG -> Mixed, incl. Activation of the AP-1 family of transcription factors, and Heat shock factor
V5EJ49_KALBG, V5ELM9_KALBG, V5EPT4_KALBG, V5EPW4_KALBG, V5EUP5_KALBG, V5EWX5_KALBG, V5EX29_KALBG, V5F222_KALBG, V5GIN3_KALBG, V5GVZ9_KALBG -> Activation of the AP-1 family of transcription factors, and Protein-tyrosine phosphatase, active site
V5EPT4_KALBG, V5EWX5_KALBG, V5F222_KALBG, V5GIN3_KALBG, V5GVZ9_KALBG -> Gastrin-CREB signalling pathway via PKC and MAPK, and Protein tyrosine phosphatase, catalytic domain
V5E736_KALBG, V5EKJ0_KALBG, V5EPP5_KALBG, V5ES65_KALBG, V5ETH8_KALBG -> Heat shock factor, and Chk1/Chk2(Cds1) mediated inactivation of Cyclin B:Cdk1 complex
V5E7N3_KALBG, V5ERU0_KALBG, V5ESL7_KALBG, V5EUS3_KALBG, V5F0E5_KALBG -> VEGFR2 mediated cell proliferation, and Serine/threonine-protein kinase Atg1-like
V5EU64_KALBG, V5EUX2_KALBG, V5EXD7_KALBG, V5GQ60_KALBG, V5GT95_KALBG -> Mixed, incl. Tyrosine-protein kinase, active site, and Mitogen-activated protein (MAP) kinase, conserved site
V5E9S9_KALBG, V5EAR9_KALBG, V5ER81_KALBG, V5ESM6_KALBG, V5ET03_KALBG, V5EV71_KALBG, V5EW54_KALBG, V5F106_KALBG, V5GLR3_KALBG, V5GS16_KALBG, V5GVD4_KALBG -> Cellular response to osmotic stress, and MAPK1 (ERK2) activation
V5E9S9_KALBG, V5EAR9_KALBG, V5ER81_KALBG, V5ET03_KALBG, V5F106_KALBG, V5GS16_KALBG -> MAPK1 (ERK2) activation, and MAP kinase kinase kinase activity
V5E2W1_KALBG, V5E6D2_KALBG, V5E6L4_KALBG, V5E748_KALBG, V5EL13_KALBG, V5ENE2_KALBG, V5ERD4_KALBG, V5ET33_KALBG, V5ETN3_KALBG, V5EUB6_KALBG, V5EUH0_KALBG, V5EVW0_KALBG, V5EW44_KALBG, V5EXJ8_KALBG, V5EYU5_KALBG, V5F0F1_KALBG, V5GMK3_KALBG, V5GTN9_KALBG, V5GVM4_KALBG -> Mixed, incl. Energy dependent regulation of mTOR by LKB1-AMPK, and Sigma factor PP2C-like phosphatases
V5E2W1_KALBG, V5E6D2_KALBG, V5E6L4_KALBG, V5ET33_KALBG, V5EUH0_KALBG, V5EW44_KALBG, V5EYU5_KALBG, V5F0F1_KALBG, V5GTN9_KALBG, V5GVM4_KALBG -> Sigma factor PP2C-like phosphatases, and Protein kinase domain
V5E2W1_KALBG, V5E6D2_KALBG, V5EUH0_KALBG, V5EW44_KALBG, V5GTN9_KALBG -> Sigma factor PP2C-like phosphatases, and Serine/Threonine Kinase AGC, catalytic domain
V5E748_KALBG, V5ENE2_KALBG, V5EUB6_KALBG, V5EVW0_KALBG, V5EXJ8_KALBG -> Nucleotide-activated protein kinase complex, and Energy dependent regulation of mTOR by LKB1-AMPK
V5EJX6_KALBG, V5ET44_KALBG, V5ET56_KALBG, V5EUU3_KALBG, V5EW21_KALBG, V5EX52_KALBG, V5EXX5_KALBG, V5F059_KALBG, V5F187_KALBG, V5F1B4_KALBG, V5GIK9_KALBG, V5GTY6_KALBG -> Mixed, incl. JNK (c-Jun kinases) phosphorylation and  activation mediated by activated human TAK1, and Basic-leucine zipper domain superfamily
V5EJX6_KALBG, V5ET44_KALBG, V5EUU3_KALBG, V5EW21_KALBG, V5EXX5_KALBG, V5F059_KALBG, V5F1B4_KALBG -> Mixed, incl. Conidium formation, and Plasma membrane of cell tip
V5ET56_KALBG, V5EX52_KALBG, V5F187_KALBG, V5GIK9_KALBG, V5GTY6_KALBG -> JNK (c-Jun kinases) phosphorylation and  activation mediated by activated human TAK1, and MAP kinase phosphatase activity
V5E4R0_KALBG, V5E690_KALBG, V5EB97_KALBG, V5EC01_KALBG, V5ED02_KALBG, V5EF51_KALBG, V5EFA7_KALBG, V5EFE9_KALBG, V5EFM6_KALBG, V5EFZ4_KALBG, V5EIU7_KALBG, V5EMZ6_KALBG, V5ERB7_KALBG, V5EU12_KALBG, V5EV90_KALBG, V5F0T5_KALBG, V5F1C7_KALBG, V5GL20_KALBG -> Mixed, incl. Hippo signaling pathway - multiple species, and Regulation of cytokinesis
V5E4R0_KALBG, V5E690_KALBG, V5EB97_KALBG, V5EFM6_KALBG, V5EFZ4_KALBG, V5EIU7_KALBG, V5EMZ6_KALBG, V5ERB7_KALBG, V5EV90_KALBG, V5GL20_KALBG -> Hippo signaling pathway - multiple species, and Signaling by Hippo
V5E4R0_KALBG, V5EB97_KALBG, V5EIU7_KALBG, V5EMZ6_KALBG, V5GL20_KALBG -> GTPase activator complex, and Hippo signaling pathway - multiple species
V5EC01_KALBG, V5ED02_KALBG, V5EFE9_KALBG, V5EU12_KALBG, V5F0T5_KALBG, V5F1C7_KALBG -> Mixed, incl. Apoptotic execution phase, and Septum digestion after cytokinesis
V5E2X0_KALBG, V5ECU6_KALBG, V5EGG2_KALBG, V5EHH8_KALBG, V5ES13_KALBG, V5EUB8_KALBG, V5EVC6_KALBG, V5EW34_KALBG, V5EWP3_KALBG, V5F3P2_KALBG, V5GLT0_KALBG -> Mixed, incl. Calcium-mediated signaling, and Calcium channel complex
V5E2X0_KALBG, V5ECU6_KALBG, V5EHH8_KALBG, V5EVC6_KALBG, V5EW34_KALBG, V5F3P2_KALBG -> Ca2+ pathway, and Calcium channel complex
V5E2X5_KALBG, V5E3A5_KALBG, V5E6P4_KALBG, V5E9R8_KALBG, V5E9S7_KALBG, V5EE60_KALBG, V5EGZ9_KALBG, V5EH28_KALBG, V5EIW2_KALBG, V5EJ26_KALBG, V5EJV3_KALBG, V5EPM6_KALBG, V5EQ41_KALBG, V5ER68_KALBG, V5ERP7_KALBG, V5ERZ4_KALBG, V5ESS4_KALBG, V5EU35_KALBG, V5EUF5_KALBG, V5EUK3_KALBG, V5EV89_KALBG, V5EVC3_KALBG, V5EW56_KALBG, V5EXC2_KALBG, V5EXV8_KALBG, V5EY90_KALBG, V5EYU1_KALBG, V5EZ06_KALBG, V5EZ59_KALBG, V5EZG3_KALBG, V5F3L8_KALBG, V5GGD7_KALBG, V5GJ27_KALBG, V5GKA7_KALBG, V5GKV4_KALBG, V5GLW2_KALBG, V5GMA1_KALBG, V5GNM0_KALBG, V5GPV4_KALBG, V5GQC0_KALBG, V5GQL5_KALBG, V5GTH5_KALBG, V5GU85_KALBG, V5GW31_KALBG, V5GWA4_KALBG -> Mixed, incl. Regulation of sister chromatid segregation, and Separation of Sister Chromatids
V5E2X5_KALBG, V5E3A5_KALBG, V5E6P4_KALBG, V5E9S7_KALBG, V5EGZ9_KALBG, V5EH28_KALBG, V5EIW2_KALBG, V5EJ26_KALBG, V5EPM6_KALBG, V5EQ41_KALBG, V5ER68_KALBG, V5ERP7_KALBG, V5ERZ4_KALBG, V5ESS4_KALBG, V5EU35_KALBG, V5EUF5_KALBG, V5EUK3_KALBG, V5EV89_KALBG, V5EVC3_KALBG, V5EW56_KALBG, V5EXC2_KALBG, V5EXV8_KALBG, V5EY90_KALBG, V5EYU1_KALBG, V5EZ06_KALBG, V5EZ59_KALBG, V5EZG3_KALBG, V5GGD7_KALBG, V5GJ27_KALBG, V5GKA7_KALBG, V5GKV4_KALBG, V5GPV4_KALBG, V5GQL5_KALBG, V5GTH5_KALBG, V5GU85_KALBG, V5GW31_KALBG, V5GWA4_KALBG -> Anaphase-promoting complex, and Kinetochore
V5E2X5_KALBG, V5E3A5_KALBG, V5E6P4_KALBG, V5E9S7_KALBG, V5EJ26_KALBG, V5EQ41_KALBG, V5ER68_KALBG, V5ERP7_KALBG, V5ERZ4_KALBG, V5ESS4_KALBG, V5EU35_KALBG, V5EUF5_KALBG, V5EUK3_KALBG, V5EV89_KALBG, V5EW56_KALBG, V5EXC2_KALBG, V5EXV8_KALBG, V5EY90_KALBG, V5EZ59_KALBG, V5GGD7_KALBG, V5GJ27_KALBG, V5GKV4_KALBG, V5GPV4_KALBG, V5GQL5_KALBG, V5GWA4_KALBG -> Anaphase-promoting complex, and Cyclin
V5E2X5_KALBG, V5E3A5_KALBG, V5E6P4_KALBG, V5EJ26_KALBG, V5ER68_KALBG, V5ERZ4_KALBG, V5EU35_KALBG, V5EUK3_KALBG, V5EW56_KALBG, V5EXC2_KALBG, V5EXV8_KALBG, V5EZ59_KALBG, V5GJ27_KALBG, V5GKV4_KALBG, V5GPV4_KALBG, V5GQL5_KALBG, V5GWA4_KALBG -> Anaphase-promoting complex, and Cell cycle G2/M phase transition
V5E3A5_KALBG, V5E6P4_KALBG, V5EJ26_KALBG, V5ER68_KALBG, V5ERZ4_KALBG, V5EU35_KALBG, V5EUK3_KALBG, V5EW56_KALBG, V5EXV8_KALBG, V5GKV4_KALBG, V5GWA4_KALBG -> Anaphase-promoting complex
V5E3A5_KALBG, V5E6P4_KALBG, V5EU35_KALBG, V5GKV4_KALBG, V5GWA4_KALBG -> Metaphase/anaphase transition of cell cycle
V5E9S7_KALBG, V5ERP7_KALBG, V5EV89_KALBG, V5EY90_KALBG, V5GGD7_KALBG -> Cyclin, and G1 Phase
V5EGZ9_KALBG, V5EH28_KALBG, V5EIW2_KALBG, V5EVC3_KALBG, V5EYU1_KALBG, V5GTH5_KALBG, V5GU85_KALBG -> Ndc80 complex, and Spindle assembly checkpoint signaling
V5E9R8_KALBG, V5EE60_KALBG, V5EJV3_KALBG, V5F3L8_KALBG, V5GLW2_KALBG, V5GMA1_KALBG, V5GNM0_KALBG, V5GQC0_KALBG -> Kinesin motor domain, conserved site, and Microtubule end
V5E3Y9_KALBG, V5E466_KALBG, V5E486_KALBG, V5E6E6_KALBG, V5EGB3_KALBG, V5EHD6_KALBG, V5EIV8_KALBG, V5EJH0_KALBG, V5EMR3_KALBG, V5EQ37_KALBG, V5EQH7_KALBG, V5EQJ4_KALBG, V5ESJ2_KALBG, V5ETW9_KALBG, V5EUY2_KALBG, V5EVT3_KALBG, V5EW61_KALBG, V5EWQ5_KALBG, V5EWS1_KALBG, V5EX04_KALBG, V5EY99_KALBG, V5EYA9_KALBG, V5EYG6_KALBG, V5EZU2_KALBG, V5F0X0_KALBG, V5GGG4_KALBG, V5GHB3_KALBG, V5GI17_KALBG, V5GJT6_KALBG, V5GK11_KALBG, V5GKI8_KALBG, V5GQ52_KALBG, V5GQN6_KALBG, V5GSV9_KALBG, V5GTN0_KALBG, V5GVE4_KALBG, V5GWF7_KALBG -> Mixed, incl. Choline catabolism, and Kinesins
V5E3Y9_KALBG, V5E6E6_KALBG, V5EGB3_KALBG, V5EHD6_KALBG, V5EIV8_KALBG, V5EJH0_KALBG, V5EMR3_KALBG, V5EQ37_KALBG, V5EQH7_KALBG, V5ESJ2_KALBG, V5ETW9_KALBG, V5EUY2_KALBG, V5EVT3_KALBG, V5EWQ5_KALBG, V5EWS1_KALBG, V5EX04_KALBG, V5EYA9_KALBG, V5EYG6_KALBG, V5EZU2_KALBG, V5F0X0_KALBG, V5GGG4_KALBG, V5GHB3_KALBG, V5GI17_KALBG, V5GJT6_KALBG, V5GK11_KALBG, V5GKI8_KALBG, V5GQ52_KALBG, V5GQN6_KALBG, V5GSV9_KALBG, V5GTN0_KALBG, V5GWF7_KALBG -> Mixed, incl. Choline catabolism, and Kinesins
V5E3Y9_KALBG, V5E6E6_KALBG, V5EGB3_KALBG, V5EHD6_KALBG, V5EIV8_KALBG, V5EJH0_KALBG, V5EMR3_KALBG, V5EQ37_KALBG, V5ESJ2_KALBG, V5ETW9_KALBG, V5EUY2_KALBG, V5EVT3_KALBG, V5EWQ5_KALBG, V5EWS1_KALBG, V5EX04_KALBG, V5EYA9_KALBG, V5EZU2_KALBG, V5F0X0_KALBG, V5GGG4_KALBG, V5GHB3_KALBG, V5GI17_KALBG, V5GKI8_KALBG, V5GQ52_KALBG, V5GQN6_KALBG, V5GTN0_KALBG -> Mixed, incl. Choline catabolism, and ANK repeat
V5E3Y9_KALBG, V5E6E6_KALBG, V5EGB3_KALBG, V5EIV8_KALBG, V5EMR3_KALBG, V5EQ37_KALBG, V5EUY2_KALBG, V5EVT3_KALBG, V5EWQ5_KALBG, V5EWS1_KALBG, V5EX04_KALBG, V5EYA9_KALBG, V5EZU2_KALBG, V5F0X0_KALBG, V5GGG4_KALBG, V5GKI8_KALBG, V5GQ52_KALBG, V5GTN0_KALBG -> Choline catabolism, and ANK repeat
V5E3Y9_KALBG, V5EGB3_KALBG, V5EIV8_KALBG, V5EMR3_KALBG, V5EUY2_KALBG, V5EVT3_KALBG, V5EWQ5_KALBG, V5EWS1_KALBG, V5F0X0_KALBG, V5GGG4_KALBG, V5GQ52_KALBG -> Glucose-methanol-choline oxidoreductase, and ANK repeat
V5EGB3_KALBG, V5EUY2_KALBG, V5EWQ5_KALBG, V5F0X0_KALBG, V5GGG4_KALBG -> Glucose Oxidase, domain 2, and Dilute domain
V5E6E6_KALBG, V5EQ37_KALBG, V5EX04_KALBG, V5GKI8_KALBG, V5GTN0_KALBG -> Mixed, incl. Glycosyl hydrolases family 43, and Alpha-L-arabinofuranosidase C-terminus
V5EHD6_KALBG, V5ETW9_KALBG, V5GHB3_KALBG, V5GI17_KALBG, V5GQN6_KALBG -> Mixed, incl. Kelch, and Vesicle uncoating
V5EQH7_KALBG, V5EYG6_KALBG, V5GJT6_KALBG, V5GK11_KALBG, V5GSV9_KALBG, V5GWF7_KALBG -> Protein kinase CK2 complex, and Alpha-L-arabinofuranosidase C-terminus
V5E632_KALBG, V5E7D2_KALBG, V5E869_KALBG, V5ECF3_KALBG, V5EJ13_KALBG, V5EJK6_KALBG, PAC1, V5EKG6_KALBG, V5EL10_KALBG, V5EPR2_KALBG, V5EQC3_KALBG, V5ERM6_KALBG, V5ES74_KALBG, V5EU16_KALBG, V5EWU6_KALBG, V5EYT8_KALBG, V5EZ20_KALBG, V5EZ87_KALBG, V5EZQ5_KALBG, V5F179_KALBG, V5F3G4_KALBG, V5GIH3_KALBG, V5GME8_KALBG, V5GN84_KALBG, V5GQU0_KALBG, V5GSI2_KALBG, V5GTU2_KALBG, V5GU97_KALBG -> Microtubule associated complex, and F-actin capping protein complex
